Organism: Olea europaea var. sylvestris

Inferred computationally, by protein orthology, from the curated rice pathway; names of forms and residue numbers follow that pathway's proteins.

Steps (the source gives no order; links and order are inferred where one step's product is used by another):

Step 1: Expression of RCN1
Outputs: Homologues of RCN1
Takes place in: nucleoplasm
Where:
  Homologues of RCN1 = any of OE9A077048, OE9A094303, OE9A109823, OE9A030711, OE9A026972, OE9A048204, OE9A037908, OE9A014768, OE9A099730, OE9A088370
Next: step 2

Step 2: Translocation of RCN1
Reaction: Homologues of RCN1 [nucleoplasm] -> Homologues of RCN1 [cytosol]
Next: step 3

Step 3: Formation of RCN:14-3-3 tetramer
Reaction: 2 Homologues of 14-3-3 (LOC_Os02g36974) + 2 Homologues of RCN1 -> RCN:14-3-3 tetramer
Takes place in: cytosol
Where:
  Homologues of 14-3-3 (LOC_Os02g36974) = any of OE9A016584, OE9A003128, OE9A073591, OE9A040961, OE9A105013, OE9A098528
  RCN:14-3-3 tetramer = complex of 2 Homologues of 14-3-3 (LOC_Os02g36974), 2 Homologues of RCN1
Next: step 4

Step 4: Translocation of RCN:14-3-3 tetramer
Reaction: RCN:14-3-3 tetramer [cytosol] -> RCN:14-3-3 tetramer [nucleoplasm]

Step 5: Expression of ABF1
Outputs: Homologues of ABF1
Takes place in: nucleoplasm
Where:
  Homologues of ABF1 = any of OE9A041303, OE9A059644, OE9A074094, OE9A106234

Genes (20): OE9A003128, OE9A014768, OE9A016584, OE9A026972, OE9A030711, OE9A037908, OE9A040961, OE9A041303, OE9A048204, OE9A059644, OE9A073591, OE9A074094, OE9A077048, OE9A088370, OE9A094303, OE9A098528, OE9A099730, OE9A105013, OE9A106234, OE9A109823

These steps make up the pathway: Severe drought
Plant Reactome R-OES-9928831

Parent pathway: Flowering under drought stress